L-histidine degradation into L-glutamate in Agromyces aureus

Class: Amino-acid degradation. Proteins placed by automatic annotation (unreviewed entries).

Sub-pathway: N-formimidoyl-L-glutamate from L-histidine
Step 1 of 3: histidine ammonia-lyase (EC 4.3.1.3). Genes: ATC03_17425 (A0A191WLD5)
  L-histidine = trans-urocanate + NH4(+) [RHEA:21232]
Step 2 of 3: urocanate hydratase (EC 4.2.1.49). Genes: hutU (ATC03_17435, A0A191WIY7)
  4-imidazolone-5-propanoate = trans-urocanate + H2O [RHEA:13101]
Step 3 of 3: imidazolonepropionase (EC 3.5.2.7). Genes: hutI (ATC03_17440, A0A191WJ32)
  4-imidazolone-5-propanoate + H2O = N-formimidoyl-L-glutamate [RHEA:23660]
